Biotin biosynthesis in Novacetimonas hansenii C110

Genome GCF_014843995.1 (Alphaproteobacteria); 6 of 8 orthologous groups present.

- UbiE, Ubiquinone/menaquinone biosynthesis C-methylase UbiE/MenG (COG2226): IFJ82_RS07300 (WP_003620274.1, 209 aa), IFJ82_RS07735 (WP_192266186.1, 471 aa), IFJ82_RS07835 (WP_192266224.1, 304 aa), IFJ82_RS11515 (WP_225578850.1, 419 aa), IFJ82_RS11710 (WP_040510505.1, 268 aa), IFJ82_RS12345 (WP_003618143.1, 236 aa), IFJ82_RS13220 (WP_040511512.1, 215 aa)
- BioF, 7-keto-8-aminopelargonate synthetase (COG0156; EC 2.3.1.47): IFJ82_RS07745 (WP_192266189.1, 414 aa), IFJ82_RS11430 (WP_075594923.1, 403 aa), IFJ82_RS13170 (WP_192264864.1, 429 aa)
- BioA, Adenosylmethionine-8-amino-7-oxononanoate aminotransferase (COG0161; EC 2.6.1.62): IFJ82_RS07750 (WP_075631724.1, 423 aa), IFJ82_RS11150 (WP_040511780.1, 461 aa)
- BioD, Dethiobiotin synthetase (COG0132; EC 6.3.3.3): IFJ82_RS07735 (WP_192266186.1, 471 aa)
- BioB, Biotin synthase (COG0502; EC 2.8.1.6): IFJ82_RS11545 (WP_192264674.1, 339 aa)
- BirA2, Biotin-protein ligase (COG0340; EC 6.3.4.15): IFJ82_RS06140 (WP_003620709.1, 258 aa)
Not found in this genome: CypX (COG2124), BioW (COG1424)
